MapMan bin: Protein biosynthesis > translation initiation > Pre-Initiation Complex (PIC) module > eIF3 mRNA-to-PIC binding complex > component eIF3e
Species: Salvia bowleyana
Database: MapMan bin assignment (PLAZA 5.0)
Identifier: 17.4.1.3.5
Parent bin: Protein biosynthesis > translation initiation > Pre-Initiation Complex (PIC) module > eIF3 mRNA-to-PIC binding complex

Genes assigned to this bin (1):
- SalBow6G0750
